Pyridoxal 5'-phosphate biosynthesis in Nonomuraea endophytica

Class: Cofactor biosynthesis. Proteins placed by automatic annotation (unreviewed entries).

Member: pyridoxal 5'-phosphate synthase (glutamine hydrolyzing) (EC 4.3.3.6). Genes: pdxS (HNR40_003216, A0A7W8EFU8)
  aldehydo-D-ribose 5-phosphate + D-glyceraldehyde 3-phosphate + L-glutamine = pyridoxal 5'-phosphate + L-glutamate + phosphate + 3 H2O + H(+) [RHEA:31507]
Member: pyridoxal 5'-phosphate synthase (glutamine hydrolyzing) (EC 4.3.3.6); glutaminase (EC 3.5.1.2). Genes: pdxT (HNR40_003201, A0A7W8EFU3)
  aldehydo-D-ribose 5-phosphate + D-glyceraldehyde 3-phosphate + L-glutamine = pyridoxal 5'-phosphate + L-glutamate + phosphate + 3 H2O + H(+) [RHEA:31507]
  L-glutamine + H2O = L-glutamate + NH4(+) [RHEA:15889]
